RNA processing > RNA surveillance > exosome complex > EXO9 core complex > component MTR3/RRP41L
Oryza sativa Kitaake, MapMan bin assignment (PLAZA 5.0)

Identifier: 16.4.1.1.9
Parent bin: RNA processing > RNA surveillance > exosome complex > EXO9 core complex

Genes assigned to this bin (2):
- OsKitaake03g411300
- OsKitaake08g012300
